Organism: Henriciella barbarensis. Proteins placed by automatic annotation (unreviewed entries).

Sub-pathway: L-cysteine from L-serine
Step 1 of 2: serine O-acetyltransferase (EC 2.3.1.30). Genes: cysE (D1224_03500, A0A399QWP0)
  L-serine + acetyl-CoA = O-acetyl-L-serine + CoA [RHEA:24560]

Pathway: L-cysteine biosynthesis (amino-acid biosynthesis) in Henriciella barbarensis.
